Glycine, serine and threonine metabolism in Rhizobium larrymoorei ATCC 51759
Subsystem of EMBL GEMs Rhizobium larrymoorei ATCC 51759, a genome-scale metabolic model of Rhizobium larrymoorei ATCC 51759. It holds 3 reactions and 1 gene.
The model file names no subsystems; reactions are grouped by the subsystem or pathway that their identifiers have in BiGG, VMH, KEGG or MetaCyc, so a group may be only a fragment of its pathway.

- Betaine aldehyde + H2O + NAD+ => Glycine betaine + 2 H+ + NADH in the cytosol. Betaine-aldehyde dehydrogenase (EC 1.2.1.8), encoded by WP_037171007.1.
- Glycine + H+ + Lipoylprotein => CO2 + S Aminomethyldihydrolipoylprotein in the cytosol. Glycine-cleavage complex (EC 1.4.4.2), no gene assigned.
- NAD+ + Dihydrolipoyl carrier protein LarG => H+ + NADH + Lipoyl carrier protein LarG in the cytosol. Dihydrolipoamide dehydrogenase, no gene assigned.